A KEGG organism pathway
Organism: Rufibacter tibetensis (Prokaryotes > Bacteria > Bacteroidota > Rufibacter)
The steps and any description are KEGG's general ones. This genome's genes are matched to them by orthology.

## Reaction sequence 1
Step 1: L-Ornithine <=> L-Glutamate 5-semialdehyde. L-Ornithine + 2-Oxoglutarate <=> L-Glutamate 5-semialdehyde + L-Glutamate (R00667, EC 2.6.1.13). Catalysed by ornithine--oxo-acid transaminase: rocD (DC20_06235).
Step 2: L-Glutamate 5-semialdehyde <=> (S)-1-Pyrroline-5-carboxylate. L-Glutamate 5-semialdehyde <=> (S)-1-Pyrroline-5-carboxylate + H2O (R03314). Non-enzymatic.
Step 3: (S)-1-Pyrroline-5-carboxylate <=> L-Proline. L-Proline + NAD+ <=> (S)-1-Pyrroline-5-carboxylate + NADH + H+ (R01248, EC 1.5.1.2). Catalysed by pyrroline-5-carboxylate reductase: DC20_12475. Alternatively: L-Proline + NADP+ <=> (S)-1-Pyrroline-5-carboxylate + NADPH + H+ (R01251, EC 1.5.1.2). Catalysed by pyrroline-5-carboxylate reductase: DC20_12475.
Step 4: L-Proline => (S)-1-Pyrroline-5-carboxylate. L-Proline + Quinone <=> (S)-1-Pyrroline-5-carboxylate + Hydroquinone (R01253, EC 1.5.5.2). Catalysed by proline dehydrogenase: DC20_02480.

## Reaction sequence 2
Step 1: L-Glutamate => L-Glutamyl 5-phosphate. ATP + L-Glutamate <=> ADP + L-Glutamyl 5-phosphate (R00239, EC 2.7.2.11). Catalysed by glutamate 5-kinase: DC20_18190.
Step 2: L-Glutamyl 5-phosphate => L-Glutamate 5-semialdehyde. L-Glutamate 5-semialdehyde + Orthophosphate + NADP+ <=> L-Glutamyl 5-phosphate + NADPH + H+ (R03313, EC 1.2.1.41). Catalysed by glutamate-5-semialdehyde dehydrogenase: DC20_18195.
Step 3: L-Glutamate 5-semialdehyde <=> (S)-1-Pyrroline-5-carboxylate. L-Glutamate 5-semialdehyde <=> (S)-1-Pyrroline-5-carboxylate + H2O (R03314). Non-enzymatic.
Step 4: (S)-1-Pyrroline-5-carboxylate <=> L-Proline. Reaction R01251 (DC20_12475), as in step 3 of reaction sequence 1.

## Reaction sequence 3 (genes listed for only part of it)
Step 1: Putrescine => N-Acetylputrescine. Reaction R01156. No gene is listed for this step.
Step 2: N-Acetylputrescine => N4-Acetylaminobutanal. N-Acetylputrescine + H2O + Oxygen <=> N4-Acetylaminobutanal + Ammonia + Hydrogen peroxide (R04025, EC 1.4.3.4). Catalysed by monoamine oxidase: DC20_02330.
Step 3: N4-Acetylaminobutanal => 4-Acetamidobutanoate. N4-Acetylaminobutanal + NAD+ + H2O <=> 4-Acetamidobutanoate + NADH + H+ (R05050, EC 1.2.1.3). Catalysed by aldehyde dehydrogenase (NAD+): DC20_10935.
Step 4: 4-Acetamidobutanoate => 4-Aminobutanoate. Reaction R01987. No gene is listed for this step.

## Reaction sequence 4 (genes listed for only part of it)
Step 1: L-Arginine => Agmatine. L-Arginine <=> Agmatine + CO2 (R00566, EC 4.1.1.19). Catalysed by arginine decarboxylase: DC20_01650.
Step 2: Agmatine => Putrescine. Agmatine + H2O <=> Putrescine + Urea (R01157, EC 3.5.3.11). Catalysed by agmatinase: DC20_19990.
Step 3: New starting compound: S-Adenosyl-L-methionine => S-Adenosylmethioninamine. Reaction R00178. No gene is listed for this step.
Step 4: S-Adenosylmethioninamine + Putrescine => Spermidine. S-Adenosylmethioninamine + Putrescine <=> 5'-Methylthioadenosine + Spermidine (R01920, EC 2.5.1.16). Catalysed by spermidine synthase: DC20_19995.

## Further reactions
L-Glutamate 5-semialdehyde => L-Glutamate. L-Glutamate 5-semialdehyde + NADP+ + H2O <=> L-Glutamate + NADPH + H+ (R13148, EC 1.2.1.88). Catalysed by 1-pyrroline-5-carboxylate dehydrogenase: DC20_05020.
L-Arginine => L-Ornithine. L-Arginine + H2O <=> L-Ornithine + Urea (R00551, EC 3.5.3.1). Catalysed by arginase: DC20_01645.
4-Guanidinobutanamide => 4-Guanidinobutanoate. 4-Guanidinobutanamide + H2O <=> 4-Guanidinobutanoate + Ammonia (R03180, EC 3.5.1.4). Catalysed by amidase: DC20_00525, DC20_15055.
Agmatine => N-Carbamoylputrescine. Agmatine + H2O <=> N-Carbamoylputrescine + Ammonia (R01416, EC 3.5.3.12). Catalysed by agmatine deiminase: DC20_19430.
4-Aminobutyraldehyde => 4-Aminobutanoate. 4-Aminobutyraldehyde + NADP+ + H2O <=> 4-Aminobutanoate + NADPH + H+ (R01986, EC 1.2.1.3). Catalysed by aldehyde dehydrogenase (NAD+): DC20_10935.
4-Aminobutyraldehyde => 4-Aminobutanoate. 4-Aminobutyraldehyde + NAD+ + H2O <=> 4-Aminobutanoate + NADH + H+ (R02549, EC 1.2.1.3). Catalysed by aldehyde dehydrogenase (NAD+): DC20_10935.
Putrescine => N-Acetylputrescine. Acetyl-CoA + Putrescine <=> CoA + N-Acetylputrescine (R01154, EC 2.3.1.57). Catalysed by diamine N-acetyltransferase: DC20_11800.
Creatinine => N-Methylhydantoin. Creatinine + H2O <=> N-Methylhydantoin + Ammonia (R02922, EC 3.5.4.21). Catalysed by cytosine/creatinine deaminase: DC20_13080.
L-Glutamate 5-semialdehyde => L-Glutamate. L-Glutamate 5-semialdehyde + NAD+ + H2O <=> L-Glutamate + NADH + H+ (R00245, EC 1.2.1.88). Catalysed by 1-pyrroline-5-carboxylate dehydrogenase: DC20_05020.
(S)-1-Pyrroline-5-carboxylate => L-Glutamate. (S)-1-Pyrroline-5-carboxylate + NAD+ + 2 H2O <=> L-Glutamate + NADH + H+ (R00707, EC 1.2.1.88). Catalysed by 1-pyrroline-5-carboxylate dehydrogenase: DC20_05020.
L-1-Pyrroline-3-hydroxy-5-carboxylate => Hydroxyproline. Hydroxyproline + NAD+ <=> L-1-Pyrroline-3-hydroxy-5-carboxylate + NADH + H+ (R03291, EC 1.5.1.2). Catalysed by pyrroline-5-carboxylate reductase: DC20_12475.
L-1-Pyrroline-3-hydroxy-5-carboxylate => Hydroxyproline. Hydroxyproline + NADP+ <=> L-1-Pyrroline-3-hydroxy-5-carboxylate + NADPH + H+ (R03293, EC 1.5.1.2). Catalysed by pyrroline-5-carboxylate reductase: DC20_12475.
L-4-Hydroxyglutamate semialdehyde => L-erythro-4-Hydroxyglutamate. L-erythro-4-Hydroxyglutamate + NADH + H+ <=> L-4-Hydroxyglutamate semialdehyde + NAD+ + H2O (R05051, EC 1.2.1.88). Catalysed by 1-pyrroline-5-carboxylate dehydrogenase: DC20_05020.
L-erythro-4-Hydroxyglutamate => (4R)-4-Hydroxy-2-oxoglutarate. L-erythro-4-Hydroxyglutamate + 2-Oxoglutarate <=> (4R)-4-Hydroxy-2-oxoglutarate + L-Glutamate (R05052, EC 2.6.1.1). Catalysed by aspartate aminotransferase: DC20_13590, DC20_20065.
L-1-Pyrroline-3-hydroxy-5-carboxylate => L-erythro-4-Hydroxyglutamate. L-1-Pyrroline-3-hydroxy-5-carboxylate + NAD+ + 2 H2O <=> L-erythro-4-Hydroxyglutamate + NADH + H+ (R04444, EC 1.2.1.88). Catalysed by 1-pyrroline-5-carboxylate dehydrogenase: DC20_05020.
L-1-Pyrroline-3-hydroxy-5-carboxylate => L-erythro-4-Hydroxyglutamate. L-1-Pyrroline-3-hydroxy-5-carboxylate + NADP+ + 2 H2O <=> L-erythro-4-Hydroxyglutamate + NADPH + H+ (R04445, EC 1.2.1.88). Catalysed by 1-pyrroline-5-carboxylate dehydrogenase: DC20_05020.
Peptide => L-Proline. Peptide + H2O <=> L-Proline + Peptide (R00135, EC 3.4.11.5). Catalysed by proline iminopeptidase: DC20_00700, DC20_06670, DC20_11875.

The pathway described above: Arginine and proline metabolism - Rufibacter tibetensis
KEGG pathway rti00330
Class: Metabolism > Amino acid metabolism

## Modules complete in this genome
GABA biosynthesis, eukaryotes, putrescine => GABA (M00135)
Proline biosynthesis, glutamate => proline (M00015)
Proline degradation, proline => glutamate (M00970)
Proline metabolism (M00972)
